Organism: Pimelobacter simplex. Proteins placed by automatic annotation (unreviewed entries).

Sub-pathway: AMP from IMP
Step 1 of 2: adenylosuccinate synthase (EC 6.3.4.4). Genes: purA (KR76_23525, A0A0A1DUF3)
  IMP + L-aspartate + GTP = N(6)-(1,2-dicarboxyethyl)-AMP + GDP + phosphate + 2 H(+) [RHEA:15753]
Step 2 of 2: adenylosuccinate lyase (EC 4.3.2.2). Genes: KR76_23490 (A0A0A1DNV1)
  N(6)-(1,2-dicarboxyethyl)-AMP = fumarate + AMP [RHEA:16853]
  (2S)-2-[5-amino-1-(5-phospho-beta-D-ribosyl)imidazole-4-carboxamido]succinate = 5-amino-1-(5-phospho-beta-D-ribosyl)imidazole-4-carboxamide + fumarate [RHEA:23920]

Pathway: AMP biosynthesis via de novo pathway (purine metabolism) in Pimelobacter simplex.
